Lacto-N-neotetraose biosynthesis in Tepidimonas charontis

Class: Glycan metabolism. Proteins placed by automatic annotation (unreviewed entries).

Other members. Genes: Tchar_00294 (A0A554XK91)
